Purine and Pyrimidine Biosynthesis in Bartonella alsatica IBS 382
Subsystem of EMBL GEMs Bartonella alsatica IBS 382, a genome-scale metabolic model of Bartonella alsatica IBS 382. It holds 24 reactions and 22 genes.
The model file names no subsystems; reactions are grouped by the subsystem or pathway that their identifiers have in BiGG, VMH, KEGG or MetaCyc, so a group may be only a fragment of its pathway.

1. Adenylosuccinate synthase (ADSS), EC 6.3.4.4
   L-Aspartate + GTP + IMP → N6-(1,2-Dicarboxyethyl)-AMP + GDP + 2 H+ + Phosphate  (cytosol)
   Genes: WP_005865982.1

2. Adenylsuccinate lyase (ADSL1r), EC 4.3.2.2
   N6-(1,2-Dicarboxyethyl)-AMP ⇌ AMP + Fumarate  (cytosol)
   Genes: WP_005865203.1

3. Adenylosuccinate lyase (ADSL2r), EC 4.3.2.2
   (S)-2-[5-Amino-1-(5-phospho-D-ribosyl)imidazole-4-carboxamido]succinate ⇌ 5-Amino-1-(5-Phospho-D-ribosyl)imidazole-4-carboxamide + Fumarate  (cytosol)
   Genes: WP_005865203.1

4. Phosphoribosylaminoimidazolecarboxamide formyltransferase (AICART), EC 2.1.2.3
   10-Formyltetrahydrofolate + 5-Amino-1-(5-Phospho-D-ribosyl)imidazole-4-carboxamide ⇌ 5-Formamido-1-(5-phospho-D-ribosyl)imidazole-4-carboxamide + 5,6,7,8-Tetrahydrofolate  (cytosol)
   Genes: WP_005866631.1

5. IMP cyclohydrolase (IMPC), EC 3.5.4.10
   H2O + IMP ⇌ 5-Formamido-1-(5-phospho-D-ribosyl)imidazole-4-carboxamide  (cytosol)
   Genes: WP_005866631.1

6. Phosphoribosylglycinamide formyltransferase (GARFT), EC 2.1.2.2
   10-Formyltetrahydrofolate + N1-(5-Phospho-D-ribosyl)glycinamide ⇌ N2-Formyl-N1-(5-phospho-D-ribosyl)glycinamide + H+ + 5,6,7,8-Tetrahydrofolate  (cytosol)
   Genes: WP_005865214.1

7. Phosphoribosylformylglycinamidine synthase (PRFGS), EC 6.3.5.3
   ATP + N2-Formyl-N1-(5-phospho-D-ribosyl)glycinamide + L-Glutamine + H2O → ADP + 2-(Formamido)-N1-(5-phospho-D-ribosyl)acetamidine + L-Glutamate + H+ + Phosphate  (cytosol)
   Genes: WP_005865194.1 or WP_005865196.1

8. Phosphoribosylaminoimidazole synthase (PRAIS), EC 6.3.3.1
   ATP + 2-(Formamido)-N1-(5-phospho-D-ribosyl)acetamidine → ADP + 5-amino-1-(5-phospho-D-ribosyl)imidazole + 2 H+ + Phosphate  (cytosol)
   Genes: WP_005865216.1

9. Phosphoribosylaminoimidazole carboxylase (AIRC2), EC 6.3.4.18
   5-amino-1-(5-phospho-D-ribosyl)imidazole + ATP + Bicarbonate → 5-phosphoribosyl-5-carboxyaminoimidazole + ADP + H+ + Phosphate  (cytosol)
   Genes: WP_040296479.1

10. Phosphoribosylaminoimidazole carboxylase (mutase rxn) (AIRC3), EC 5.4.99.18
   5-amino-1-(5-phospho-D-ribosyl)imidazole-4-carboxylate ⇌ 5-phosphoribosyl-5-carboxyaminoimidazole  (cytosol)
   Genes: WP_005866903.1

11. Aspartate carbamoyltransferase (ASPCT), EC 2.1.3.2
   L-Aspartate + Carbamoyl phosphate → N-Carbamoyl-L-aspartate + H+ + Phosphate  (cytosol)
   Genes: WP_005865494.1

12. Dihydroorotase (DHORTS), EC 3.5.2.3
   (S)-Dihydroorotate + H2O ⇌ N-Carbamoyl-L-aspartate + H+  (cytosol)
   Genes: WP_005865495.1 or WP_005865698.1

13. CTP synthase (glutamine) (CTPS2), EC 6.3.4.2
   ATP + L-Glutamine + H2O + UTP → ADP + CTP + L-Glutamate + 2 H+ + Phosphate  (cytosol)
   Genes: WP_005865594.1

14. Dihydoorotic acid dehydrogenase (quinone8) (DHORD2)
   (S)-Dihydroorotate + Ubiquinone-8 → Orotate + Ubiquinol-8  (cytosol)
   Genes: WP_005865967.1

15. Orotate phosphoribosyltransferase (ORPT), EC 2.4.2.10
   Orotidine 5'-phosphate + Diphosphate ⇌ Orotate + 5-Phospho-alpha-D-ribose 1-diphosphate  (cytosol)
   Genes: WP_005865718.1

16. Glutamine phosphoribosyldiphosphate amidotransferase (GLUPRT), EC 2.4.2.14
   L-Glutamine + H2O + 5-Phospho-alpha-D-ribose 1-diphosphate → L-Glutamate + Diphosphate + 5-Phospho-beta-D-ribosylamine  (cytosol)
   Genes: WP_040296391.1

17. Phosphoribosylglycinamide synthase (PRAGSr), EC 6.3.4.13
   ATP + Glycine + 5-Phospho-beta-D-ribosylamine ⇌ ADP + N1-(5-Phospho-D-ribosyl)glycinamide + H+ + Phosphate  (cytosol)
   Genes: WP_005865216.1 or WP_005865876.1

18. Dihydroorotic acid (menaquinone-8) (DHORD5)
   (S)-Dihydroorotate + Menaquinone 8 → Menaquinol 8 + Orotate  (cytosol)
   Genes: WP_005865967.1

19. Dihydoorotic acid dehydrogenase  irreversible (DHORDi), EC 1.3.99.11
   (S)-Dihydroorotate + O2 → Hydrogen peroxide + Orotate  (cytosol)
   Genes: WP_005865967.1

20. IMP dehydrogenase (IMPD), EC 1.1.1.205
   H2O + IMP + NAD+ → H+ + NADH + Xanthosine 5'-phosphate  (cytosol)
   Genes: WP_005866211.1

21. GMP synthase (GMPS), EC 6.3.5.2
   ATP + Ammonium + Xanthosine 5'-phosphate → AMP + GMP + 2 H+ + Diphosphate  (cytosol)
   Genes: WP_005866207.1 or WP_005866610.1

22. GMP synthase (GMPS2), EC 6.3.5.2
   ATP + L-Glutamine + H2O + Xanthosine 5'-phosphate → AMP + L-Glutamate + GMP + 2 H+ + Diphosphate  (cytosol)
   Genes: WP_005866207.1 or WP_005866610.1

23. Orotidine-5'-phosphate decarboxylase (OMPDC), EC 4.1.1.23
   H+ + Orotidine 5'-phosphate → CO2 + UMP  (cytosol)
   Genes: WP_005864427.1

24. Phosphoribosylaminoimidazolesuccinocarboxamide synthase (PRASCSi), EC 6.3.2.6
   5-amino-1-(5-phospho-D-ribosyl)imidazole-4-carboxylate + L-Aspartate + ATP → (S)-2-[5-Amino-1-(5-phospho-D-ribosyl)imidazole-4-carboxamido]succinate + ADP + H+ + Phosphate  (cytosol)
   Genes: WP_005865199.1